Glycerophospholipid metabolism in Paraclostridium bifermentans

Class: Membrane lipid metabolism. Proteins placed by automatic annotation (unreviewed entries).

Member: glycerol-3-phosphate dehydrogenase [NAD(P)(+)] (EC 1.1.1.94); glycerol-3-phosphate dehydrogenase (NAD(+)) (EC 1.1.1.8). Genes: gpsA (D4A35_13915, A0A5P3XHV6)
  sn-glycerol 3-phosphate + NAD(+) = dihydroxyacetone phosphate + NADH + H(+) [RHEA:11092]
  sn-glycerol 3-phosphate + NADP(+) = dihydroxyacetone phosphate + NADPH + H(+) [RHEA:11096]
